# Cell cycle organisation > cytokinesis > preprophase microtubule organization > TON1-TRM-PP2A (TTP) preprophase band formation complex > component TRM

Organism: Malus domestica
Source: MapMan bin assignment (PLAZA 5.0)

Genes assigned to this bin (4):
MD06G1203000, MD09G1068400, MD14G1213600, MD17G1061300

Identifier: 13.4.1.2.2
Parent bin: Cell cycle organisation > cytokinesis > preprophase microtubule organization > TON1-TRM-PP2A (TTP) preprophase band formation complex
